Molybdopterin biosynthesis in Klebsiella pneumoniae sub pneumoniae MGH 78578 ATCC 700721

Genome GCF_000016305.1 (Gammaproteobacteria); 12 of 12 orthologous groups present.

- ModA, ABC-type molybdate transport system, periplasmic component (COG0725): KPN_RS04170 (WP_004176834.1, 257 aa), KPN_RS11460 (WP_015958586.1, 247 aa), KPN_RS12290 (WP_004145468.1, 269 aa)
- ModB, ABC-type molybdate transport system, permease component (COG4149): KPN_RS04175 (WP_002895159.1, 229 aa)
- ModC, ABC-type molybdate transport system, ATPase component (COG4148): KPN_RS04180 (WP_004176832.1, 352 aa)
- MoaA, GTP 3',8-cyclase MoaA (COG2896; EC 4.1.99.22): KPN_RS04370 (WP_012068478.1, 329 aa)
  GTP + AH2 + S-adenosyl-L-methionine = (8S)-3',8-cyclo-7,8-dihydroguanosine 5'-triphosphate + 5'-deoxyadenosine + L-methionine + A + H(+)
- MoaC, Molybdenum cofactor biosynthesis enzyme MoaC (COG0315; EC 4.6.1.17): KPN_RS04380 (WP_002895670.1, 162 aa)
  (8S)-3',8-cyclo-7,8-dihydroguanosine 5'-triphosphate = cyclic pyranopterin phosphate + diphosphate
- MoaE, Molybdopterin synthase catalytic subunit MoaE (COG0314; EC 2.8.1.12): KPN_RS04390 (WP_002895674.1, 150 aa)
  2 [molybdopterin-synthase sulfur-carrier protein]-C-terminal-Gly-aminoethanethioate + cyclic pyranopterin phosphate + H2O = molybdopterin + 2 [molybdopterin-synthase sulfur-carrier protein]-C-terminal Gly-Gly + 2 H(+)
- MoaD, Molybdopterin synthase sulfur carrier subunit MoaD (COG1977; EC 2.8.1.12): KPN_RS04385 (WP_002895672.1, 82 aa)
  2 [molybdopterin-synthase sulfur-carrier protein]-C-terminal-Gly-aminoethanethioate + cyclic pyranopterin phosphate + H2O = molybdopterin + 2 [molybdopterin-synthase sulfur-carrier protein]-C-terminal Gly-Gly + 2 H(+)
- MobA, Molybdopterin-guanine dinucleotide biosynthesis protein A (COG0746; EC 2.7.7.77): KPN_RS22470 (WP_004178039.1, 193 aa)
  Mo-molybdopterin + GTP + H(+) = Mo-molybdopterin guanine dinucleotide + diphosphate
- MobB, Molybdopterin-guanine dinucleotide biosynthesis adapter protein (COG1763): KPN_RS22465 (WP_002882596.1, 168 aa)
- ThiF, Molybdopterin biosynthesis adenylyltransferase (COG0476; EC 2.7.7.80): KPN_RS04635 (WP_004141998.1, 251 aa), KPN_RS23550 (WP_004177871.1, 251 aa)
  [molybdopterin-synthase sulfur-carrier protein]-C-terminal Gly-Gly + ATP + H(+) = [molybdopterin-synthase sulfur-carrier protein]-C-terminal Gly-Gly-AMP + diphosphate
- MoeA, Molybdopterin Mo-transferase (COG0303; EC 2.10.1.1): KPN_RS04640 (WP_012068488.1, 411 aa)
  adenylyl-molybdopterin + molybdate = Mo-molybdopterin + AMP + H(+)
- MoaB, Molybdopterin adenylyltransferase MoaB/MogA (COG0521; EC 2.7.7.75): KPN_RS00045 (WP_002887898.1, 195 aa), KPN_RS04375 (WP_002895668.1, 170 aa)
  molybdopterin + ATP + H(+) = adenylyl-molybdopterin + diphosphate
